Propanoyl-CoA degradation in Ruegeria faecimaris

Class: Metabolic intermediate metabolism. Proteins placed by automatic annotation (unreviewed entries).

Sub-pathway: succinyl-CoA from propanoyl-CoA
Step 1 of 3: propionyl-CoA carboxylase (EC 6.4.1.3). Genes: SAMN06265380_104190 (A0A521D502)
  propanoyl-CoA + hydrogencarbonate + ATP = (S)-methylmalonyl-CoA + ADP + phosphate + H(+) [RHEA:23720]
